Isoprenoid biosynthesis in Paroceanicella profunda D4M1

Genome GCF_005887635.2 (Alphaproteobacteria); 12 of 18 orthologous groups present.

- GlpA, Glycerol-3-phosphate dehydrogenase (COG0578; EC 1.1.5.3): FDP22_RS19535 (WP_138573457.1, 505 aa)
  a quinone + sn-glycerol 3-phosphate = dihydroxyacetone phosphate + a quinol
- GpsA, Glycerol-3-phosphate dehydrogenase (COG0240; EC 1.1.1.94): FDP22_RS06465 (WP_170317764.1, 291 aa), FDP22_RS13150 (WP_239031768.1, 361 aa), FDP22_RS13950 (WP_138574570.1, 378 aa)
  (1) sn-glycerol 3-phosphate + NAD(+) = dihydroxyacetone phosphate + NADH + H(+). (2) sn-glycerol 3-phosphate + NADP(+) = dihydroxyacetone phosphate + NADPH + H(+)
- DAK1, Dihydroxyacetone kinase (COG2376; EC 2.7.1.29;EC 2.7.1.121): FDP22_RS22580 (WP_138576879.1, 557 aa)
  dihydroxyacetone + ATP = dihydroxyacetone phosphate + ADP + H(+); dihydroxyacetone + phosphoenolpyruvate = dihydroxyacetone phosphate + pyruvate
- HMG1, Hydroxymethylglutaryl-CoA reductase (COG1257; EC 1.1.1.34): FDP22_RS15890 (WP_138575158.1, 434 aa), FDP22_RS19260 (WP_138573559.1, 439 aa)
  (R)-mevalonate + 2 NADP(+) + CoA = (3S)-3-hydroxy-3-methylglutaryl-CoA + 2 NADPH + 2 H(+)
- Idi, Isopentenyldiphosphate isomerase (COG1443; EC 5.3.3.2): FDP22_RS06170 (WP_138577847.1, 176 aa)
  isopentenyl diphosphate = dimethylallyl diphosphate
- LldD, Isopentenyl-diphosphate delta-isomerase (COG1304; EC 5.3.3.2): FDP22_RS02575 (WP_138576473.1, 384 aa), FDP22_RS22160 (WP_138577032.1, 378 aa)
  isopentenyl diphosphate = dimethylallyl diphosphate
- Dxr, 1-deoxy-D-xylulose 5-phosphate reductoisomerase (COG0743; EC 1.1.1.267): FDP22_RS13670 (WP_138574473.1, 392 aa)
  2-C-methyl-D-erythritol 4-phosphate + NADP(+) = 1-deoxy-D-xylulose 5-phosphate + NADPH + H(+)
- IspA, Geranylgeranyl pyrophosphate synthase (COG0142; EC 2.5.1.10): FDP22_RS01815 (WP_170317551.1, 329 aa), FDP22_RS04635 (WP_138575783.1, 296 aa)
  isopentenyl diphosphate + (2E)-geranyl diphosphate = (2E,6E)-farnesyl diphosphate + diphosphate
- IspD, 2-C-methyl-D-erythritol 4-phosphate cytidylyltransferase (COG1211; EC 2.7.7.60): FDP22_RS14550 (WP_138578157.1, 391 aa)
  2-C-methyl-D-erythritol 4-phosphate + CTP + H(+) = 4-CDP-2-C-methyl-D-erythritol + diphosphate
- IspF, 2-C-methyl-D-erythritol 2,4-cyclodiphosphate synthase (COG0245; EC 4.6.1.12): FDP22_RS14550 (WP_138578157.1, 391 aa)
  4-CDP-2-C-methyl-D-erythritol 2-phosphate = 2-C-methyl-D-erythritol 2,4-cyclic diphosphate + CMP
- IspG, 4-hydroxy-3-methylbut-2-enyl diphosphate synthase IspG/GcpE (COG0821; EC 1.17.7.1;EC 1.17.7.3): FDP22_RS12330 (WP_138578883.1, 378 aa)
  (2E)-4-hydroxy-3-methylbut-2-enyl diphosphate + 2 oxidized [2Fe-2S]-[ferredoxin] + H2O = 2-C-methyl-D-erythritol 2,4-cyclic diphosphate + 2 reduced [2Fe-2S]-[ferredoxin] + H(+); (2E)-4-hydroxy-3-methylbut-2-enyl diphosphate + oxidized [flavodoxin] + H2O + 2 H(+) = 2-C-methyl-D-erythritol 2,4-cyclic diphosphate + reduced [flavodoxin]
- IspH, 4-Hydroxy-3-methylbut-2-enyl diphosphate reductase IspH (COG0761; EC 1.17.7.4): FDP22_RS10520 (WP_138572734.1, 316 aa)
  (1) isopentenyl diphosphate + 2 oxidized [2Fe-2S]-[ferredoxin] + H2O = (2E)-4-hydroxy-3-methylbut-2-enyl diphosphate + 2 reduced [2Fe-2S]-[ferredoxin] + 2 H(+). (2) dimethylallyl diphosphate + 2 oxidized [2Fe-2S]-[ferredoxin] + H2O = (2E)-4-hydroxy-3-methylbut-2-enyl diphosphate + 2 reduced [2Fe-2S]-[ferredoxin] + 2 H(+)
Not found in this genome: GldA (COG0371), PksG (COG3425), ERG12 (COG1577), ERG8 (COG3890), MVD1 (COG3407), IspE (COG1947)
